Lelliottia_amnigena_S47_bc47__testmultiplegenomes_RAST_fbamodel_SEED_model (TheMEMOLab/SalmonMicrobialGenomeAtlas_SMGA): Ubiquinone and other terpenoid-quinone biosynthesis
Organism: Lelliottia amnigena
17 reactions and 35 genes.
The model file names no subsystems; reactions are grouped by the subsystem or pathway that their identifiers have in BiGG, VMH, KEGG or MetaCyc, so a group may be only a fragment of its pathway.

- 2-Oxoglutarate + L-Tyrosine ⇌ L-Glutamate + p-hydroxyphenylpyruvate in the cytosol_0. L-Tyrosine:2-oxoglutarate aminotransferase (EC 2.6.1.1, 2.6.1.5, 2.6.1.57), encoded by (Lelliottia_amnigena_S47_bc47__testmultiplegenomes.RAST.CDS.3554 or Lelliottia_amnigena_S47_bc47__testmultiplegenomes.RAST.CDS.3555) or (Lelliottia_amnigena_S47_bc47__testmultiplegenomes.RAST.CDS.3555 or Lelliottia_amnigena_S47_bc47__testmultiplegenomes.RAST.CDS.3554) or (Lelliottia_amnigena_S47_bc47__testmultiplegenomes.RAST.CDS.2790 or Lelliottia_amnigena_S47_bc47__testmultiplegenomes.RAST.CDS.1512 or Lelliottia_amnigena_S47_bc47__testmultiplegenomes.RAST.CDS.1514 or Lelliottia_amnigena_S47_bc47__testmultiplegenomes.RAST.CDS.2792 or Lelliottia_amnigena_S47_bc47__testmultiplegenomes.RAST.CDS.2644 or Lelliottia_amnigena_S47_bc47__testmultiplegenomes.RAST.CDS.2645 or Lelliottia_amnigena_S47_bc47__testmultiplegenomes.RAST.CDS.1513 or Lelliottia_amnigena_S47_bc47__testmultiplegenomes.RAST.CDS.2260 or Lelliottia_amnigena_S47_bc47__testmultiplegenomes.RAST.CDS.3268 or Lelliottia_amnigena_S47_bc47__testmultiplegenomes.RAST.CDS.2806 or Lelliottia_amnigena_S47_bc47__testmultiplegenomes.RAST.CDS.2791) or (Lelliottia_amnigena_S47_bc47__testmultiplegenomes.RAST.CDS.566 or Lelliottia_amnigena_S47_bc47__testmultiplegenomes.RAST.CDS.567 or Lelliottia_amnigena_S47_bc47__testmultiplegenomes.RAST.CDS.565).
- Chorismate → Pyruvate + 4-Hydroxybenzoate in the cytosol_0. chorismate pyruvate-lyase (4-hydroxybenzoate-forming) (EC 4.1.3.40), encoded by Lelliottia_amnigena_S47_bc47__testmultiplegenomes.RAST.CDS.3575.
- 4-Hydroxybenzoate + Solanesyl diphosphate → PPi + H+ + Nonaprenyl-4-hydroxybenzoate in the cytosol_0. solanesyl-diphosphate:4-hydroxybenzoate nonaprenyltransferase (EC 2.5.1.39), encoded by Lelliottia_amnigena_S47_bc47__testmultiplegenomes.RAST.CDS.3574 or Lelliottia_amnigena_S47_bc47__testmultiplegenomes.RAST.CDS.3573.
- 4-Hydroxybenzoate + Farnesylfarnesylgeraniol → PPi + H+ + 3-Octaprenyl-4-hydroxybenzoate in the cytosol_0. all trans octaprenyl diphosphate 4 hydroxybenzoate 3 octaprenyltransferase (EC 2.5.1.-, 2.5.1.39), encoded by Lelliottia_amnigena_S47_bc47__testmultiplegenomes.RAST.CDS.3573 or Lelliottia_amnigena_S47_bc47__testmultiplegenomes.RAST.CDS.3574.
- H+ + 3-Octaprenyl-4-hydroxybenzoate → CO2 + 2-Octaprenylphenol in the cytosol_0. 3 octaprenyl 4 hydroxybenzoate carboxy lyase (EC 4.1.1.-), encoded by Lelliottia_amnigena_S47_bc47__testmultiplegenomes.RAST.CDS.4139.
- NADPH + O2 + H+ + 2-Octaprenylphenol → H2O + NADP + 2-Octaprenyl-6-hydroxyphenol in the cytosol_0. rxn03394 (EC 1.14.13.-), encoded by Lelliottia_amnigena_S47_bc47__testmultiplegenomes.RAST.CDS.4863 or Lelliottia_amnigena_S47_bc47__testmultiplegenomes.RAST.CDS.4864 or Lelliottia_amnigena_S47_bc47__testmultiplegenomes.RAST.CDS.4865.
- S-Adenosyl-L-methionine + 2-Octaprenyl-6-hydroxyphenol ⇌ S-Adenosyl-homocysteine + H+ + 2-Octaprenyl-6-methoxyphenol in the cytosol_0. S adenosyl L methionine 3 all trans octaprenylbenzene 1 2 diol 2 O methyltransferase (EC 2.1.1.222), encoded by Lelliottia_amnigena_S47_bc47__testmultiplegenomes.RAST.CDS.359 or Lelliottia_amnigena_S47_bc47__testmultiplegenomes.RAST.CDS.359.
- S-Adenosyl-L-methionine + 2-Octaprenyl-3-methyl-5-hydroxy-6-methoxy-1,4-benzoquinone ⇌ S-Adenosyl-homocysteine + H+ + Ubiquinone-8 in the cytosol_0. 3-demethylubiquinone-9 3-o-methyltransferase (EC 2.1.1.64), encoded by Lelliottia_amnigena_S47_bc47__testmultiplegenomes.RAST.CDS.359 or Lelliottia_amnigena_S47_bc47__testmultiplegenomes.RAST.CDS.359.
- NADPH + O2 + 2-Octaprenyl-6-methoxyphenol → H2O + NADP + H+ + 2-Octaprenyl-6-methoxy-1,4-benzoquinone in the cytosol_0. rxn03396 (EC 1.14.13.-), encoded by Lelliottia_amnigena_S47_bc47__testmultiplegenomes.RAST.CDS.4862.
- S-Adenosyl-L-methionine + 2-Octaprenyl-6-methoxy-1,4-benzoquinone → S-Adenosyl-homocysteine + H+ + 2-Octaprenyl-3-methyl-6-methoxy-1,4-benzoquinone in the cytosol_0. rxn03397_c0 (EC 2.1.1.201), encoded by Lelliottia_amnigena_S47_bc47__testmultiplegenomes.RAST.CDS.4131.
- NADPH + O2 + H+ + 2-Octaprenyl-3-methyl-6-methoxy-1,4-benzoquinone → H2O + NADP + 2-Octaprenyl-3-methyl-5-hydroxy-6-methoxy-1,4-benzoquinone in the cytosol_0. 2 Octaprenyl 3 methyl 6 methoxy 1 4 benzoquinone NADPH2 oxygen oxidoreductase (EC 1.14.13.-), encoded by Lelliottia_amnigena_S47_bc47__testmultiplegenomes.RAST.CDS.2535.
- Chorismate ⇌ Isochorismate in the cytosol_0. Chorismate hydroxymutase (EC 5.4.4.2, 5.4.99.6), encoded by Lelliottia_amnigena_S47_bc47__testmultiplegenomes.RAST.CDS.2617 or (Lelliottia_amnigena_S47_bc47__testmultiplegenomes.RAST.CDS.2617 or Lelliottia_amnigena_S47_bc47__testmultiplegenomes.RAST.CDS.342) or Lelliottia_amnigena_S47_bc47__testmultiplegenomes.RAST.CDS.342 or Lelliottia_amnigena_S47_bc47__testmultiplegenomes.RAST.CDS.2617.
- 2-Oxoglutarate + H+ + Isochorismate → CO2 + 2-Succinyl-5-enolpyruvyl-6-hydroxy-3-cyclohexene-1-carboxylate in the cytosol_0. 2 succinyl 5 enolpyruvyl 6 hydroxy 3 cyclohexene 1 carboxylate synthase (EC 2.2.1.9), encoded by Lelliottia_amnigena_S47_bc47__testmultiplegenomes.RAST.CDS.343.
- 2-Succinyl-5-enolpyruvyl-6-hydroxy-3-cyclohexene-1-carboxylate → Pyruvate + SHCHC in the cytosol_0. 2-succinyl-6-hydroxy-2,4-cyclohexadiene-1-carboxylate synthase (EC 4.2.99.20), encoded by Lelliottia_amnigena_S47_bc47__testmultiplegenomes.RAST.CDS.344.
- SHCHC → H2O + Succinylbenzoate in the cytosol_0. 1R 6R 6 hydroxy 2 succinylcyclohexa 2 4 diene 1 carboxylate hydrolyase 2 succinylbenzoate forming (EC 4.2.1.113), encoded by Lelliottia_amnigena_S47_bc47__testmultiplegenomes.RAST.CDS.346.
- ATP + CoA + Succinylbenzoate → PPi + AMP + H+ + Succinylbenzoyl-CoA in the cytosol_0. O-Succinylbenzoate:CoA ligase (AMP-forming) (EC 6.2.1.26), encoded by Lelliottia_amnigena_S47_bc47__testmultiplegenomes.RAST.CDS.347 or Lelliottia_amnigena_S47_bc47__testmultiplegenomes.RAST.CDS.348.
- H+ + Succinylbenzoyl-CoA → H2O + 1,4-Dihydroxy-2-naphthoyl-CoA in the cytosol_0. 4 2 carboxyphenyl 4 oxobutanoyl CoA dehydratase cyclizing (EC 4.1.3.36), encoded by Lelliottia_amnigena_S47_bc47__testmultiplegenomes.RAST.CDS.345.